Organism: Homo sapiens

Components:
- CRYGD (Gamma-crystallin D, UniProt P07320)
- IL10 (Interleukin-10, UniProt P22301)
- EMCN (Endomucin, UniProt Q9ULC0)
- PTPN22 (Tyrosine-protein phosphatase non-receptor type 22, UniProt Q9Y2R2)
- GDA (Guanine deaminase, UniProt Q9Y2T3)

hu.MAP: huMAP3_13116.1
Evidence: machine learning method evidence used in automatic assertion (ECO:0008004)

Complex: Predicted complex CRYGD-EMCN-GDA-IL10 and others
Complex Portal accession: CPX-20584